One subsystem of EMBL GEMs Pseudoruegeria aquimaris CECT 7680, a genome-scale metabolic model of Pseudoruegeria aquimaris CECT 7680: 11 reactions and 13 genes.
The model file names no subsystems; reactions are grouped by the subsystem or pathway that their identifiers have in BiGG, VMH, KEGG or MetaCyc, so a group may be only a fragment of its pathway.

1. Alanine glyoxylate aminotransferase  irreversible, EC 2.6.1.44
   L-Alanine + Glyoxylate ⇌ Glycine + Pyruvate  (cytosol)
   Genes: WP_085868222.1

2. Glycine hydroxymethyltransferase, reversible, EC 2.1.2.1
   L-Serine + 5,6,7,8-Tetrahydrofolate ⇌ Glycine + H2O + 5,10-Methylenetetrahydrofolate  (cytosol)
   Genes: WP_085868585.1

3. Glycine C-acetyltransferase, EC 2.3.1.37
   Acetyl-CoA + Glycine ⇌ L-2-Amino-3-oxobutanoate + CoA  (cytosol)
   Genes: WP_085867878.1

4. D-serine dehydrogenase
   NADP+ + D-Serine ⇌ 2-Aminomalonate semialdehyde + H+ + NADPH  (cytosol)
   Genes: WP_085868655.1

5. L-serine dehydrogenase, EC 1.1.1.276
   NADP+ + L-Serine ⇌ 2-Aminomalonate semialdehyde + H+ + NADPH  (cytosol)
   Genes: WP_085868655.1 or WP_085869652.1

6. Glycerate kinase, EC 2.7.1.31
   ATP + (R)-Glycerate → D-Glycerate 2-phosphate + ADP + H+  (cytosol)
   Genes: WP_085868123.1

7. Phosphoglycerate dehydrogenase, EC 1.1.1.95
   3-Phospho-D-glycerate + NAD+ → 3-Phosphohydroxypyruvate + H+ + NADH  (cytosol)
   Genes: WP_085867750.1 or WP_085867876.1

8. Phosphoserine transaminase, EC 2.6.1.52
   3-Phosphohydroxypyruvate + L-Glutamate → 2-Oxoglutarate + O-Phospho-L-serine  (cytosol)
   Genes: WP_085867874.1

9. Phosphoserine phosphatase (L-serine), EC 3.1.3.3
   H2O + O-Phospho-L-serine → Phosphate + L-Serine  (cytosol)
   Genes: WP_085867873.1

10. L-serine deaminase, EC 4.3.1.19
   L-Serine → Ammonium + Pyruvate  (cytosol)
   Genes: WP_085867078.1 or WP_085869093.1

11. L-threonine dehydrogenase, EC 1.1.1.103
   NAD+ + L-Threonine → L-2-Amino-3-oxobutanoate + H+ + NADH  (cytosol)
   Genes: WP_085867949.1

Genes: WP_085868222.1, WP_085868655.1, WP_085868585.1, WP_085867878.1, WP_085868123.1, WP_085869652.1, WP_085867750.1, WP_085867876.1, WP_085867874.1, WP_085867873.1, WP_085867078.1, WP_085869093.1, WP_085867949.1

Subsystem: Glycine and Serine Metabolism